# Migut.M01679 targets

Organism: Mimulus guttatus
Source: PlantRegMap
Method: promoter scan with the factor's binding motif, no further support

Genes with the motif in their promoter (665):
Migut.N01715, Migut.C00491, Migut.H00270, Migut.N02259, Migut.M00489, Migut.N02659, Migut.J01035, Migut.B01082, Migut.J00144, Migut.J01660, Migut.H01100, Migut.O00354, Migut.J00272, Migut.M01599, Migut.C01172, Migut.A00492, Migut.L01806, Migut.D01312, Migut.D01054, Migut.I00140, Migut.E01064, Migut.N00313, Migut.J00916, Migut.J01288, Migut.I00341,
Migut.B00451, Migut.J00392, Migut.A00869, Migut.L01979, Migut.D00927, Migut.N02439, Migut.D02207, Migut.O00330, Migut.L00952, Migut.F00670, Migut.C00142, Migut.J01256, Migut.L00265, Migut.B00608, Migut.N03109, Migut.A01054, Migut.G00910, Migut.B00200, Migut.N02649, Migut.C00909, Migut.N00031, Migut.H02404, Migut.I00427, Migut.C00415, Migut.F01957,
Migut.I00383, Migut.A01204, Migut.E01358, Migut.N02273, Migut.O00787, Migut.M00555, Migut.A01156, Migut.K00900, Migut.N00991, Migut.H01758, Migut.C00013, Migut.E00826, Migut.F00894, Migut.J00273, Migut.L00859, Migut.B00174, Migut.J00485, Migut.K01172, Migut.L01635, Migut.D00134, Migut.M00556, Migut.J01094, Migut.E00664, Migut.B01171, Migut.F01360,
Migut.D01898, Migut.D00214, Migut.G01053, Migut.C00827, Migut.H00413, Migut.A00059, Migut.D00605, Migut.L00703, Migut.K00949, Migut.O00803, Migut.H01194, Migut.A00835, Migut.N01372, Migut.J01418, Migut.G01141, Migut.E00894, Migut.K00879, Migut.H01995, Migut.N01843, Migut.H01454, Migut.L01722, Migut.J01688, Migut.M01093, Migut.F01406, Migut.J00121,
Migut.F00045, Migut.A01166, Migut.M00182, Migut.E01639, Migut.M00206, Migut.L01829, Migut.M00946, Migut.E01735, Migut.D02491, Migut.H00810, Migut.M01524, Migut.N00386, Migut.J00051, Migut.B00260, Migut.L00402, Migut.H00384, Migut.F00081, Migut.H00938, Migut.N01946, Migut.E01065, Migut.J01556, Migut.H00222, Migut.M01037, Migut.B00517, Migut.H01723,
Migut.L01318, Migut.C00434, Migut.B00978, Migut.K00299, Migut.B01106, Migut.N01904, Migut.O00939, Migut.N02122, Migut.C00048, Migut.E00272, Migut.D00053, Migut.J01558, Migut.E00634, Migut.A00938, Migut.I00259, Migut.N02744, Migut.F00960, Migut.K00831, Migut.M00284, Migut.L01971, Migut.G01065, Migut.E00644, Migut.M01085, Migut.I00535, Migut.F00347,
Migut.N01797, Migut.L01219, Migut.H01652, Migut.J01885, Migut.B00413, Migut.L00852, Migut.N01414, Migut.D01730, Migut.A00603, Migut.I00306, Migut.E00869, Migut.H01584, Migut.N02654, Migut.E00845, Migut.N01396, Migut.J01144, Migut.L01884, Migut.D01146, Migut.G00547, Migut.L00741, Migut.D02197, Migut.K00856, Migut.E01289, Migut.M00841, Migut.K00868,
Migut.E00051, Migut.D01032, Migut.B00223, Migut.A00801, Migut.H00877, Migut.J00481, Migut.D01942, Migut.M01165, Migut.B00775, Migut.G01221, Migut.N01584, Migut.J01126, Migut.I00322, Migut.O00692, Migut.H00740, Migut.B01657, Migut.N00247, Migut.G00796, Migut.K01491, Migut.N01181, Migut.E00273, Migut.E01136, Migut.H00813, Migut.D00680, Migut.K00412,
Migut.E01672, Migut.J00860, Migut.D01887, Migut.M01268, Migut.D02046, Migut.C01081, Migut.G00532, Migut.K00325, Migut.O00855, Migut.J01110, Migut.F01015, Migut.C00193, Migut.L00072, Migut.H01352, Migut.A00831, Migut.I00522, Migut.B00314, Migut.A00870, Migut.G00652, Migut.E00965, Migut.G01045, Migut.K00533, Migut.L01594, Migut.I00935, Migut.G00654,
Migut.E01265, Migut.N03047, Migut.J00158, Migut.M01226, Migut.D01031, Migut.H01432, Migut.H01369, Migut.E01753, Migut.L00721, Migut.K00391, Migut.K00614, Migut.M00722, Migut.B00991, Migut.M00313, Migut.B00738, Migut.H02036, Migut.A00858, Migut.J01351, Migut.A00438, Migut.N00675, Migut.M01892, Migut.K00674, Migut.K00704, Migut.F00427, Migut.C00472,
Migut.G00878, Migut.F02134, Migut.M01741, Migut.E00434, Migut.G00166, Migut.F00890, Migut.E00718, Migut.F01444, Migut.M01025, Migut.C01010, Migut.H02124, Migut.N02848, Migut.N03056, Migut.I00471, Migut.L01854, Migut.J00083, Migut.B01509, Migut.M01242, Migut.N00892, Migut.N02675, Migut.K00103, Migut.I00032, Migut.N00440, Migut.I00825, Migut.D00510,
Migut.D01627, Migut.N01660, Migut.E01683, Migut.I00939, Migut.K01002, Migut.H01431, Migut.M00735, Migut.H00978, Migut.O00195, Migut.M01706, Migut.E01590, Migut.G00704, Migut.N01283, Migut.N00292, Migut.D01108, Migut.F00888, Migut.N03041, Migut.E01080, Migut.N02923, Migut.F00409, Migut.D02092, Migut.H00989, Migut.F00946, Migut.J01185, Migut.B01151,
Migut.B01536, Migut.H01804, Migut.M00318, Migut.N03262, Migut.N03078, Migut.H00402, Migut.O00761, Migut.G00877, Migut.K01209, Migut.K00720, Migut.H00199, Migut.F01082, Migut.F02082, Migut.F01199, Migut.G00323, Migut.B00958, Migut.O00260, Migut.H00084, Migut.E00882, Migut.C01100, Migut.O00463, Migut.M01915, Migut.N00116, Migut.H00439, Migut.M01738,
Migut.N00720, Migut.B00576, Migut.A00093, Migut.E01607, Migut.B00280, Migut.N02289, Migut.H02228, Migut.H00865, Migut.H01037, Migut.O00522, Migut.L00411, Migut.B01786, Migut.J00833, Migut.E00911, Migut.I00148, Migut.N02913, Migut.N00925, Migut.F02081, Migut.L01417, Migut.B01635, Migut.L00164, Migut.M00542, Migut.N00504, Migut.N01308, Migut.O00272,
Migut.M00351, Migut.N01177, Migut.I00296, Migut.J00736, Migut.E00803, Migut.F00915, Migut.J01182, Migut.N03328, Migut.D00891, Migut.N01958, Migut.N00778, Migut.K00033, Migut.N00424, Migut.H01343, Migut.K01121, Migut.F01962, Migut.D02156, Migut.C00971, Migut.H00679, Migut.F01281, Migut.M01190, Migut.H01991, Migut.M01119, Migut.H00403, Migut.O00405,
Migut.B00446, Migut.K01421, Migut.D01806, Migut.F00031, Migut.D01299, Migut.A01170, Migut.F01071, Migut.K01178, Migut.J01703, Migut.G01302, Migut.N03221, Migut.N02040, Migut.A00037, Migut.N02685, Migut.J01131, Migut.F01105, Migut.N02031, Migut.B00623, Migut.E00274, Migut.H02227, Migut.O00850, Migut.N02787, Migut.I00159, Migut.I00295, Migut.H01456,
Migut.A00463, Migut.I00287, Migut.B00123, Migut.H00735, Migut.F00563, Migut.E00936, Migut.H01004, Migut.D01638, Migut.D02015, Migut.G00787, Migut.G00172, Migut.B01287, Migut.F00998, Migut.O00414, Migut.L00722, Migut.G00813, Migut.E01362, Migut.C01052, Migut.K01130, Migut.I00680, Migut.E00854, Migut.O00576, Migut.E00436, Migut.G00738, Migut.N01394,
Migut.H00988, Migut.B00823, Migut.B01538, Migut.M00046, Migut.A00956, Migut.M01033, Migut.N01239, Migut.A01127, Migut.E01294, Migut.E01005, Migut.M01442, Migut.N00235, Migut.D02068, Migut.A00860, Migut.B00741, Migut.E01171, Migut.K01100, Migut.D02494, Migut.L00065, Migut.C00580, Migut.B01006, Migut.N03239, Migut.G00050, Migut.F00983, Migut.I00026,
Migut.D01489, Migut.N01656, Migut.G00203, Migut.B00394, Migut.M01446, Migut.H01000, Migut.N00200, Migut.E01624, Migut.M00258, Migut.D01568, Migut.H00316, Migut.K01422, Migut.L00249, Migut.D02032, Migut.F01631, Migut.I00321, Migut.C01156, Migut.B00338, Migut.J01141, Migut.G01266, Migut.C00055, Migut.H00142, Migut.L00761, Migut.D02188, Migut.C01240,
Migut.M00893, Migut.J01428, Migut.D01562, Migut.D02598, Migut.L01059, Migut.J00883, Migut.L00915, Migut.B01544, Migut.E00847, Migut.D02495, Migut.F00591, Migut.D00574, Migut.H01032, Migut.M00755, Migut.M01019, Migut.C00615, Migut.F00996, Migut.H00950, Migut.F00426, Migut.O00245, Migut.N01113, Migut.A01171, Migut.M01002, Migut.G00868, Migut.B01051,
Migut.L01664, Migut.C01061, Migut.N01018, Migut.M01115, Migut.E00396, Migut.G00943, Migut.A01198, Migut.G00949, Migut.J00011, Migut.A00546, Migut.J00194, Migut.H02357, Migut.J00878, Migut.L02053, Migut.K00713, Migut.D00331, Migut.N03269, Migut.E01751, Migut.E00499, Migut.K00151, Migut.E00630, Migut.N02290, Migut.F01807, Migut.G00719, Migut.B00743,
Migut.G01222, Migut.F01290, Migut.I00856, Migut.H01538, Migut.N01993, Migut.J01550, Migut.I00672, Migut.L01771, Migut.G00474, Migut.G00482, Migut.C00027, Migut.H02059, Migut.E00608, Migut.N01402, Migut.M00515, Migut.M01539, Migut.N01729, Migut.B00457, Migut.O00972, Migut.E00466, Migut.I00284, Migut.M01181, Migut.A00583, Migut.G00700, Migut.N02638,
Migut.G00832, Migut.H00379, Migut.E01654, Migut.A00861, Migut.H01828, Migut.O00169, Migut.C00598, Migut.F00728, Migut.L00964, Migut.D01038, Migut.J01318, Migut.A00275, Migut.N00619, Migut.G01199, Migut.D02311, Migut.L02028, Migut.J00195, Migut.C00571, Migut.E00437, Migut.M00737, Migut.I00360, Migut.N00697, Migut.D02239, Migut.D01468, Migut.M00610,
Migut.I00391, Migut.K00687, Migut.C01020, Migut.M01321, Migut.F01366, Migut.F00612, Migut.N02646, Migut.M01043, Migut.H01466, Migut.G00671, Migut.N00293, Migut.L00997, Migut.J00709, Migut.N00583, Migut.E01116, Migut.G01013, Migut.J00224, Migut.M00955, Migut.B01029, Migut.G00740, Migut.N01344, Migut.D00398, Migut.K00490, Migut.H02360, Migut.B00458,
Migut.G00501, Migut.J00075, Migut.L00299, Migut.O00233, Migut.D00878, Migut.B00766, Migut.M00618, Migut.N02498, Migut.F01468, Migut.L00086, Migut.K00938, Migut.B01479, Migut.E00450, Migut.D00705, Migut.C00877, Migut.O00075, Migut.M00139, Migut.O00044, Migut.B00791, Migut.F01838, Migut.I00501, Migut.B01616, Migut.N02065, Migut.G00739, Migut.I00513,
Migut.E00834, Migut.B00218, Migut.J01423, Migut.I00042, Migut.D01019, Migut.A00435, Migut.L01196, Migut.J00191, Migut.N02970, Migut.H01200, Migut.K00503, Migut.G00531, Migut.F01588, Migut.B00168, Migut.N01550, Migut.D00846, Migut.J00479, Migut.K01228, Migut.N02795, Migut.G01198, Migut.N02087, Migut.N00385, Migut.C00406, Migut.G01259, Migut.N02716,
Migut.D01755, Migut.N03238, Migut.E00557, Migut.D00036, Migut.M00438, Migut.H00029, Migut.D01710, Migut.F01026, Migut.M00999, Migut.N00843, Migut.E01550, Migut.F01553, Migut.H02539, Migut.N00315, Migut.I01027
